Organism: Alkalicella caledoniensis LB2, genome GCF_014467015.1 (Clostridia); 7 of 11 orthologous groups of one pathway present.

- Gdh, Glucose 1-dehydrogenase (COG1063; EC 1.1.1.47): HYG86_RS00980 (WP_213167115.1, 349 aa), HYG86_RS03710 (WP_213169093.1, 376 aa), HYG86_RS07930 (WP_213168647.1, 420 aa), HYG86_RS10285 (WP_213165487.1, 344 aa)
- GntF, Gluconate kinase (COG1070; EC 2.7.1.12): HYG86_RS05275 (WP_213167883.1, 509 aa), HYG86_RS14115 (WP_213166225.1, 436 aa)
- Gad, Gluconate dehydratase (COG4948; EC 4.2.1.39): HYG86_RS02700 (WP_213167411.1, 368 aa)
- CutA, Glyceraldehyde dehydrogenase large chain (COG1529; EC 1.2.99.8): HYG86_RS18305 (WP_281391279.1, 427 aa), HYG86_RS18310 (WP_281391280.1, 328 aa)
- CutB, Glyceraldehyde dehydrogenase medium chain (COG1319; EC 1.2.99.8): HYG86_RS14435 (WP_213166285.1, 293 aa)
- CutC, Glyceraldehyde dehydrogenase small chain (COG2080; EC 1.2.99.8): HYG86_RS14440 (WP_213166286.1, 154 aa)
- GarK, Glycerate 2-kinase (COG1929; EC 2.7.1.165): HYG86_RS07330 (WP_213168442.1, 375 aa)
Not found in this genome: Gld (COG2303), Gnl (COG3386), GntK (COG3265), GckA (COG2379)

Pathway or system: Non-phosphorylated Entner-Doudoroff pathway.
